Thiamine diphosphate biosynthesis in Saccharopolyspora spinosa

Class: Cofactor biosynthesis. Proteins placed by automatic annotation (unreviewed entries).

Sub-pathway: 4-amino-2-methyl-5-diphosphomethylpyrimidine from 5-amino-1-(5-phospho-D-ribosyl)imidazole
Step 2 of 3: hydroxymethylpyrimidine kinase (EC 2.7.1.49); phosphooxymethylpyrimidine kinase (EC 2.7.4.7). Genes: A8926_1526 (A0A2N3XTD1), A8926_2375 (A0A2N3XVU3)
  4-amino-5-hydroxymethyl-2-methylpyrimidine + ATP = 4-amino-2-methyl-5-(phosphooxymethyl)pyrimidine + ADP + H(+) [RHEA:23096]
  4-amino-2-methyl-5-(phosphooxymethyl)pyrimidine + ATP = 4-amino-2-methyl-5-(diphosphooxymethyl)pyrimidine + ADP [RHEA:19893]

Sub-pathway: thiamine phosphate from 4-amino-2-methyl-5-diphosphomethylpyrimidine and 4-methyl-5-(2-phosphoethyl)-thiazole
Step 1 of 1: thiamine phosphate synthase (EC 2.5.1.3). Genes: thiE (A8926_1521, A0A2N3XTL1)
  4-methyl-5-(2-phosphooxyethyl)-thiazole + 4-amino-2-methyl-5-(diphosphooxymethyl)pyrimidine + H(+) = thiamine phosphate + diphosphate [RHEA:22328]
  2-[(2R,5Z)-2-carboxy-4-methylthiazol-5(2H)-ylidene]ethyl phosphate + 4-amino-2-methyl-5-(diphosphooxymethyl)pyrimidine + 2 H(+) = thiamine phosphate + CO2 + diphosphate [RHEA:47844]
  2-(2-carboxy-4-methylthiazol-5-yl)ethyl phosphate + 4-amino-2-methyl-5-(diphosphooxymethyl)pyrimidine + 2 H(+) = thiamine phosphate + CO2 + diphosphate [RHEA:47848]

Sub-pathway: thiamine diphosphate from thiamine phosphate
Step 1 of 1: thiamine-phosphate kinase (EC 2.7.4.16). Genes: thiL (A8926_7830, A0A2N3Y9R0)
  thiamine phosphate + ATP = thiamine diphosphate + ADP [RHEA:15913]

Not placed at a step:
Member: glycine oxidase (EC 1.4.3.19). Genes: A8926_1522 (A0A2N3XTI2)
  glycine + O2 + H2O = glyoxylate + H2O2 + NH4(+) [RHEA:11532]
Member: phosphomethylpyrimidine synthase (EC 4.1.99.17). Genes: thiC (A8926_1527, A0A2N3XTD2)
  5-amino-1-(5-phospho-beta-D-ribosyl)imidazole + S-adenosyl-L-methionine = 4-amino-2-methyl-5-(phosphooxymethyl)pyrimidine + CO + 5'-deoxyadenosine + formate + L-methionine + 3 H(+) [RHEA:24840]
Member: thiazole synthase (EC 2.8.1.10). Genes: thiG (A8926_1524, A0A2N3XTE2)
  [ThiS sulfur-carrier protein]-C-terminal-Gly-aminoethanethioate + 2-iminoacetate + 1-deoxy-D-xylulose 5-phosphate = [ThiS sulfur-carrier protein]-C-terminal Gly-Gly + 2-[(2R,5Z)-2-carboxy-4-methylthiazol-5(2H)-ylidene]ethyl phosphate + 2 H2O + H(+) [RHEA:26297]
Member: aminopyrimidine aminohydrolase (EC 3.5.99.2). Genes: A8926_0740 (A0A2N3XRG8), A8926_2376 (A0A2N3XVQ1)
  4-amino-5-aminomethyl-2-methylpyrimidine + H2O = 4-amino-5-hydroxymethyl-2-methylpyrimidine + NH4(+) [RHEA:31799]
  thiamine + H2O = 5-(2-hydroxyethyl)-4-methylthiazole + 4-amino-5-hydroxymethyl-2-methylpyrimidine + H(+) [RHEA:17509]
